# Protein biosynthesis > translation initiation > Pre-Initiation Complex (PIC) module > eIF3 mRNA-to-PIC binding complex > component eIF3m

Organism: Zostera marina
Source: MapMan bin assignment (PLAZA 5.0)

Genes assigned to this bin (1):
- Zosma06g09820

Identifier: 17.4.1.3.13
Parent bin: Protein biosynthesis > translation initiation > Pre-Initiation Complex (PIC) module > eIF3 mRNA-to-PIC binding complex
